A KEGG organism pathway
Organism: Methylovorus sp. MP688 (Prokaryotes > Bacteria > Betaproteobacteria > Methylovorus)
The steps and any description are KEGG's general ones. This genome's genes are matched to them by orthology.

## Genes
- rpoB (MPQ_0313): DNA-directed RNA polymerase, beta subunit [K03043; EC 2.7.7.6]
- rpoC (MPQ_0314): DNA-directed RNA polymerase, beta' subunit [K03046; EC 2.7.7.6]
- rpoA (MPQ_0345): DNA-directed RNA polymerase, alpha subunit [K03040; EC 2.7.7.6]
- rpoZ (MPQ_0052): DNA-directed RNA polymerase, omega subunit [K03060; EC 2.7.7.6]

Name of this pathway: RNA polymerase - Methylovorus sp. MP688
KEGG pathway mep03020
Class: Genetic Information Processing > Transcription
